Organism: Propionivibrio dicarboxylicus. Proteins placed by automatic annotation (unreviewed entries).

Sub-pathway: alpha-ribazole from 5,6-dimethylbenzimidazole
Step 1 of 2: nicotinate-nucleotide--dimethylbenzimidazole phosphoribosyltransferase (EC 2.4.2.21). Genes: cobT (SAMN05660652_00599, A0A1G7WS75), cobT (SAMN05660652_00986, A0A1G7YEW8)
  5,6-dimethylbenzimidazole + nicotinate beta-D-ribonucleotide = alpha-ribazole 5'-phosphate + nicotinate + H(+) [RHEA:11196]

Pathway: alpha-ribazole biosynthesis (nucleoside biosynthesis) in Propionivibrio dicarboxylicus.
